A KEGG organism pathway
Organism: Sulfurovum indicum (Prokaryotes > Bacteria > Campylobacterota > Sulfurovum)
Genes are placed on KEGG's reference pathway by orthology. The organism may not use every step.

Reaction sequence 1 (genes listed for only part of it):
Step 1: Tetrahydrofolate <=> 5,10-Methylenetetrahydrofolate. 5,10-Methylenetetrahydrofolate + Glycine + H2O <=> Tetrahydrofolate + L-Serine (R00945, EC 2.1.2.1). Catalysed by glycine hydroxymethyltransferase: IMZ28_08515.
Step 2: 5,10-Methylenetetrahydrofolate <=> 5,10-Methenyltetrahydrofolate. 5,10-Methylenetetrahydrofolate + NADP+ <=> 5,10-Methenyltetrahydrofolate + NADPH (R01220, EC 1.5.1.5). Catalysed by methylenetetrahydrofolate dehydrogenase (NADP+) / methenyltetrahydrofolate cyclohydrolase: folD (IMZ28_04975).
Step 3: 5,10-Methenyltetrahydrofolate <=> 10-Formyltetrahydrofolate. 5,10-Methenyltetrahydrofolate + H2O <=> 10-Formyltetrahydrofolate + H+ (R01655, EC 3.5.4.9). Catalysed by methylenetetrahydrofolate dehydrogenase (NADP+) / methenyltetrahydrofolate cyclohydrolase: folD.
Step 4: 10-Formyltetrahydrofolate <=> Tetrahydrofolate. Reaction R00943. No gene is listed for this step.

Further reactions:
L-Methionine => S-Adenosyl-L-methionine. Orthophosphate + Diphosphate + S-Adenosyl-L-methionine <=> ATP + L-Methionine + H2O (R00177, EC 2.5.1.6). Catalysed by S-adenosylmethionine synthetase: IMZ28_02030, IMZ28_05100.
5-Methyltetrahydrofolate <=> Tetrahydrofolate. 5-Methyltetrahydrofolate + L-Homocysteine <=> Tetrahydrofolate + L-Methionine (R00946, EC 2.1.1.13). Catalysed by 5-methyltetrahydrofolate--homocysteine methyltransferase: metH (IMZ28_02945).
5,10-Methylenetetrahydrofolate <=> Tetrahydrofolate. 5,10-Methylenetetrahydrofolate + dUMP + NADPH + H+ <=> Tetrahydrofolate + dTMP + NADP+ (R06613, EC 2.1.1.148). Catalysed by thymidylate synthase (FAD): IMZ28_10940.
Folinic acid => 5,10-Methenyltetrahydrofolate. ATP + Folinic acid + H+ <=> ADP + Orthophosphate + 5,10-Methenyltetrahydrofolate (R02301, EC 6.3.3.2). Catalysed by 5-formyltetrahydrofolate cyclo-ligase: IMZ28_07935.
5,10-Methenyltetrahydrofolate => Tetrahydrofolate. 5'-Phosphoribosylglycinamide + 5,10-Methenyltetrahydrofolate + H2O <=> 5'-Phosphoribosyl-N-formylglycinamide + Tetrahydrofolate (R04326, EC 2.1.2.2). Catalysed by phosphoribosylglycinamide formyltransferase 1: purN (IMZ28_10040).
10-Formyltetrahydrofolate => Tetrahydrofolate. 10-Formyltetrahydrofolate + H2O <=> Formate + Tetrahydrofolate (R00944, EC 3.5.1.10). Catalysed by formyltetrahydrofolate deformylase: purU (IMZ28_03385).
10-Formyltetrahydrofolate <=> Tetrahydrofolate. 10-Formyltetrahydrofolate + 5'-Phosphoribosylglycinamide <=> Tetrahydrofolate + 5'-Phosphoribosyl-N-formylglycinamide (R04325, EC 2.1.2.2). Catalysed by phosphoribosylglycinamide formyltransferase 1: purN.
10-Formyltetrahydrofolate <=> Tetrahydrofolate. 10-Formyltetrahydrofolate + 1-(5'-Phosphoribosyl)-5-amino-4-imidazolecarboxamide <=> Tetrahydrofolate + 1-(5'-Phosphoribosyl)-5-formamido-4-imidazolecarboxamide (R04560, EC 2.1.2.3). Catalysed by phosphoribosylaminoimidazolecarboxamide formyltransferase / IMP cyclohydrolase: purH (IMZ28_04180).

This pathway is One carbon pool by folate - Sulfurovum indicum.
KEGG pathway sinu00670
Class: Metabolism > Metabolism of cofactors and vitamins
